# Biotin metabolism - Candidatus Nitrosocosmicus franklandianus
KEGG pathway nfn00780
Organism: Candidatus Nitrosocosmicus franklandianus (Prokaryotes > Archaea > Nitrososphaerota > Nitrosocosmicus)
The steps and any description are KEGG's general ones. This genome's genes are matched to them by orthology.
Class: Metabolism > Metabolism of cofactors and vitamins

Biotin biosynthesis, pimeloyl-ACP/CoA => biotin (module M00123, partly present)
1) Pimeloyl-[acyl-carrier protein] => 8-Amino-7-oxononanoate. Reaction R10124. No gene is listed for this step.
2) New starting compound: Pimeloyl-CoA => 8-Amino-7-oxononanoate. Reaction R03210. No gene is listed for this step.
3) 8-Amino-7-oxononanoate => 7,8-Diaminononanoate. S-Adenosyl-L-methionine + 8-Amino-7-oxononanoate <=> S-Adenosyl-4-methylthio-2-oxobutanoate + 7,8-Diaminononanoate (R03231, EC 2.6.1.62). Catalysed by adenosylmethionine---8-amino-7-oxononanoate aminotransferase: bioK (NFRAN_3155).
4) 7,8-Diaminononanoate => Dethiobiotin. ATP + 7,8-Diaminononanoate + CO2 <=> ADP + Orthophosphate + Dethiobiotin (R03182, EC 6.3.3.3). Catalysed by dethiobiotin synthetase: bioD (NFRAN_0099).
5) Dethiobiotin => Biotin. Dethiobiotin + Sulfur donor + 2 S-Adenosyl-L-methionine + 2 e- + 2 H+ <=> Biotin + 2 L-Methionine + 2 5'-Deoxyadenosine (R01078, EC 2.8.1.6). Catalysed by biotin synthase: bioB (NFRAN_3157).

Further reactions
  8-Amino-7-(carboxyamino)nonanoate => Dethiobiotin. 8-Amino-7-(carboxyamino)nonanoate + ATP <=> Dethiobiotin + ADP + Orthophosphate (R12934, EC 6.3.3.3). Catalysed by dethiobiotin synthetase: bioD.
  Biotin => Biotinyl-5'-AMP. ATP + Biotin <=> Diphosphate + Biotinyl-5'-AMP (R01074, EC 6.3.4.15). Catalysed by BirA family transcriptional regulator, biotin operon repressor / biotin---[acetyl-CoA-carboxylase] ligase: birA (NFRAN_3088).
  Biotinyl-5'-AMP => Holo-[carboxylase]. Biotinyl-5'-AMP + Apo-[carboxylase] <=> AMP + Holo-[carboxylase] (R05145, EC 6.3.4.15). Catalysed by BirA family transcriptional regulator, biotin operon repressor / biotin---[acetyl-CoA-carboxylase] ligase: birA.
